One carbon pool by folate - Equus przewalskii (Przewalski's horse)
KEGG pathway epz00670
Organism: Equus przewalskii (Przewalski's horse) (Eukaryotes > Animals > Mammals > Perissodactyla)
Projected from a reference pathway through KEGG orthologs, so not all of it need apply to this organism.
Class: Metabolism > Metabolism of cofactors and vitamins

C1-unit interconversion, eukaryotes (module M00141, complete in this genome):
Step 1: Tetrahydrofolate <=> 5,10-Methylenetetrahydrofolate. 5,10-Methylenetetrahydrofolate + Glycine + H2O <=> Tetrahydrofolate + L-Serine (R00945, EC 2.1.2.1). Catalysed by glycine hydroxymethyltransferase: SHMT1 (103559087), SHMT2 (103559794).
Step 2: 5,10-Methylenetetrahydrofolate <=> 5,10-Methenyltetrahydrofolate. 5,10-Methylenetetrahydrofolate + NADP+ <=> 5,10-Methenyltetrahydrofolate + NADPH (R01220, EC 1.5.1.5). Catalysed by methylenetetrahydrofolate dehydrogenase (NADP+) / methenyltetrahydrofolate cyclohydrolase / formyltetrahydrofolate synthetase: MTHFD1 (103559580). Alternatively: 5,10-Methylenetetrahydrofolate + NAD+ <=> 5,10-Methenyltetrahydrofolate + NADH (R01218, EC 1.5.1.15). Catalysed by methylenetetrahydrofolate dehydrogenase(NAD+) / 5,10-methenyltetrahydrofolate cyclohydrolase: MTHFD2 (103564986), MTHFD2L (103565139).
Step 3: 5,10-Methenyltetrahydrofolate <=> 10-Formyltetrahydrofolate. 5,10-Methenyltetrahydrofolate + H2O <=> 10-Formyltetrahydrofolate + H+ (R01655, EC 3.5.4.9). Catalysed by methylenetetrahydrofolate dehydrogenase (NADP+) / methenyltetrahydrofolate cyclohydrolase / formyltetrahydrofolate synthetase: MTHFD1; methylenetetrahydrofolate dehydrogenase(NAD+) / 5,10-methenyltetrahydrofolate cyclohydrolase: MTHFD2, MTHFD2L.
Step 4: 10-Formyltetrahydrofolate <=> Tetrahydrofolate. Tetrahydrofolate + Formate + ATP <=> ADP + Orthophosphate + 10-Formyltetrahydrofolate (R00943, EC 6.3.4.3). Catalysed by methylenetetrahydrofolate dehydrogenase (NADP+) / methenyltetrahydrofolate cyclohydrolase / formyltetrahydrofolate synthetase: MTHFD1; monofunctional C1-tetrahydrofolate synthase, mitochondrial: MTHFD1L (103548986).

Further reactions:
  5-Methyltetrahydrofolate <=> Tetrahydrofolate. 5-Methyltetrahydrofolate + L-Homocysteine <=> Tetrahydrofolate + L-Methionine (R00946, EC 2.1.1.13). Catalysed by 5-methyltetrahydrofolate--homocysteine methyltransferase: MTR (103556679).
  Tetrahydrofolate <=> 5,10-Methylenetetrahydrofolate. [Protein]-S8-aminomethyldihydrolipoyllysine + Tetrahydrofolate <=> Dihydrolipoylprotein + 5,10-Methylenetetrahydrofolate + Ammonia (R04125, EC 2.1.2.10). Catalysed by glycine cleavage system T protein (aminomethyltransferase): AMT (103553411).
  5,10-Methylenetetrahydrofolate => 5-Methyltetrahydrofolate. 5-Methyltetrahydrofolate + NADP+ <=> 5,10-Methylenetetrahydrofolate + NADPH + H+ (R01224, EC 1.5.1.53). Catalysed by methylenetetrahydrofolate reductase (NADPH): MTHFR (103552183).
  5,10-Methylenetetrahydrofolate <=> Dihydrofolate. dUMP + 5,10-Methylenetetrahydrofolate <=> Dihydrofolate + dTMP (R02101, EC 2.1.1.45). Catalysed by thymidylate synthase: TYMS (103560957).
  Dihydrofolate <=> Tetrahydrofolate. Tetrahydrofolate + NAD+ <=> Dihydrofolate + NADH + H+ (R00936, EC 1.5.1.3). Catalysed by dihydrofolate reductase: DHFR (103549606), 103562369.
  Dihydrofolate <=> Tetrahydrofolate. Tetrahydrofolate + NADP+ <=> Dihydrofolate + NADPH + H+ (R00939, EC 1.5.1.3). Catalysed by dihydrofolate reductase: DHFR, 103562369.
  5,10-Methenyltetrahydrofolate => Folinic acid. Folinic acid <=> 5,10-Methenyltetrahydrofolate + H2O (R02300, EC 2.1.2.10). Catalysed by glycine cleavage system T protein (aminomethyltransferase): AMT.
  Folinic acid => 5,10-Methenyltetrahydrofolate. ATP + Folinic acid + H+ <=> ADP + Orthophosphate + 5,10-Methenyltetrahydrofolate (R02301, EC 6.3.3.2). Catalysed by 5-formyltetrahydrofolate cyclo-ligase: MTHFS (103564142).
  5,10-Methenyltetrahydrofolate <=> 5-Formiminotetrahydrofolate. 5-Formiminotetrahydrofolate + H+ <=> 5,10-Methenyltetrahydrofolate + Ammonia (R02302, EC 4.3.1.4). Catalysed by glutamate formiminotransferase / formiminotetrahydrofolate cyclodeaminase: FTCD (103558414).
  5-Formiminotetrahydrofolate <=> Tetrahydrofolate. 5-Formiminotetrahydrofolate + L-Glutamate <=> Tetrahydrofolate + N-Formimino-L-glutamate (R02287, EC 2.1.2.5). Catalysed by glutamate formiminotransferase / formiminotetrahydrofolate cyclodeaminase: FTCD.
  5,10-Methenyltetrahydrofolate => Tetrahydrofolate. 5'-Phosphoribosylglycinamide + 5,10-Methenyltetrahydrofolate + H2O <=> 5'-Phosphoribosyl-N-formylglycinamide + Tetrahydrofolate (R04326, EC 2.1.2.2). Catalysed by phosphoribosylamine--glycine ligase / phosphoribosylglycinamide formyltransferase / phosphoribosylformylglycinamidine cyclo-ligase: GART (103549081).
  Folinic acid => Tetrahydrofolate. Folinic acid + L-Glutamate <=> Tetrahydrofolate + N-Formyl-L-glutamate (R03189, EC 2.1.2.5). Catalysed by glutamate formiminotransferase / formiminotetrahydrofolate cyclodeaminase: FTCD.
  10-Formyltetrahydrofolate => Tetrahydrofolate. 10-Formyltetrahydrofolate + NADP+ + H2O <=> Tetrahydrofolate + CO2 + NADPH + H+ (R00941, EC 1.5.1.6). Catalysed by formyltetrahydrofolate dehydrogenase: ALDH1L2 (103552696), ALDH1L1 (103567591).
  10-Formyltetrahydrofolate => Tetrahydrofolate. L-Methionyl-tRNA + 10-Formyltetrahydrofolate <=> Tetrahydrofolate + N-Formylmethionyl-tRNA (R03940, EC 2.1.2.9). Catalysed by methionyl-tRNA formyltransferase: MTFMT (103561378).
  10-Formyltetrahydrofolate <=> Tetrahydrofolate. 10-Formyltetrahydrofolate + 5'-Phosphoribosylglycinamide <=> Tetrahydrofolate + 5'-Phosphoribosyl-N-formylglycinamide (R04325, EC 2.1.2.2). Catalysed by phosphoribosylamine--glycine ligase / phosphoribosylglycinamide formyltransferase / phosphoribosylformylglycinamidine cyclo-ligase: GART.
  Folate => Tetrahydrofolate. Tetrahydrofolate + 2 NAD+ <=> Folate + 2 NADH + 2 H+ (R00937, EC 1.5.1.3). Catalysed by dihydrofolate reductase: DHFR, 103562369.
  Folate => Tetrahydrofolate. Tetrahydrofolate + 2 NADP+ <=> Folate + 2 NADPH + 2 H+ (R00940, EC 1.5.1.3). Catalysed by dihydrofolate reductase: DHFR, 103562369.
  Folate <=> Dihydrofolate. Dihydrofolate + NAD+ <=> Folate + NADH + H+ (R02235, EC 1.5.1.3). Catalysed by dihydrofolate reductase: DHFR, 103562369.
  Folate <=> Dihydrofolate. Dihydrofolate + NADP+ <=> Folate + NADPH + H+ (R02236, EC 1.5.1.3). Catalysed by dihydrofolate reductase: DHFR, 103562369.

Modules complete in this genome:
  Methionine degradation (M00035)
  C1-unit interconversion, eukaryotes (M00141)
  Cysteine biosynthesis, homocysteine + serine => cysteine (M00338)
  Betaine biosynthesis, choline => betaine (M00555)
  Glycine cleavage system (M00621)
  Betaine metabolism, animals, betaine => glycine (M00974)
